Pentose phosphate pathway in Conidiobolus coronatus NRRL 28638

Class: Carbohydrate degradation. Proteins placed by automatic annotation (unreviewed entries).

Sub-pathway: D-ribose 5-phosphate from D-ribulose 5-phosphate (non-oxidative stage)
Step 1 of 1: ribose-5-phosphate isomerase (EC 5.3.1.6). Genes: CONCODRAFT_61108 (A0A137NX68)
  aldehydo-D-ribose 5-phosphate = D-ribulose 5-phosphate [RHEA:14657]

Sub-pathway: D-glyceraldehyde 3-phosphate and beta-D-fructose 6-phosphate from D-ribose 5-phosphate and D-xylulose 5-phosphate (non-oxidative stage)
Step 2 of 3: transaldolase (EC 2.2.1.2). Genes: CONCODRAFT_86791 (A0A137NY94)
  D-sedoheptulose 7-phosphate + D-glyceraldehyde 3-phosphate = D-erythrose 4-phosphate + beta-D-fructose 6-phosphate [RHEA:17053]

Sub-pathway: D-ribulose 5-phosphate from D-glucose 6-phosphate (oxidative stage)
Step 1 of 3: glucose-6-phosphate dehydrogenase (NADP(+)) (EC 1.1.1.49); glucose-6-phosphate dehydrogenase [NAD(P)(+)] (EC 1.1.1.363). Genes: CONCODRAFT_10392 (A0A137NXZ0)
  D-glucose 6-phosphate + NADP(+) = 6-phospho-D-glucono-1,5-lactone + NADPH + H(+) [RHEA:15841]
Step 3 of 3: phosphogluconate dehydrogenase (NADP(+)-dependent, decarboxylating) (EC 1.1.1.44). Genes: CONCODRAFT_79758 (A0A137NZX6)
  6-phospho-D-gluconate + NADP(+) = D-ribulose 5-phosphate + CO2 + NADPH [RHEA:10116]

Sub-pathway: D-xylulose 5-phosphate from D-ribulose 5-phosphate (non-oxidative stage)
Step 1 of 1: ribulose-phosphate 3-epimerase (EC 5.1.3.1). Genes: CONCODRAFT_79067 (A0A137P4K4)
  D-ribulose 5-phosphate = D-xylulose 5-phosphate [RHEA:13677]
